Pathway: Xylene degradation - Thermaerobacter sp. FW80
KEGG pathway thef00622
Organism: Thermaerobacter sp. FW80 (Prokaryotes > Bacteria > Clostridia > Thermaerobacter)
Projected from a reference pathway through KEGG orthologs, so not all of it need apply to this organism.
Class: Metabolism > Xenobiotics biodegradation and metabolism

Reactions
- 4-Methylcatechol => 2-Hydroxy-5-methyl-cis,cis-muconic semialdehyde. 4-Methylcatechol + Oxygen <=> 2-Hydroxy-5-methyl-cis,cis-muconic semialdehyde (R05295, EC 1.13.11.2). Catalysed by catechol 2,3-dioxygenase: E1B22_05570.
- 2,3-Dihydroxytoluene => 2-Hydroxy-6-keto-2,4-heptadienoate. 2,3-Dihydroxytoluene + Oxygen <=> 2-Hydroxy-6-keto-2,4-heptadienoate (R04089, EC 1.13.11.2). Catalysed by catechol 2,3-dioxygenase: E1B22_05570.
